Organism: Aeromonas dhakensis. Proteins placed by automatic annotation (unreviewed entries).

Member: 3-deoxy-8-phosphooctulonate synthase (EC 2.5.1.55). Genes: kdsA (HMPREF1171_00320, K1JPJ4)
  D-arabinose 5-phosphate + phosphoenolpyruvate + H2O = 3-deoxy-alpha-D-manno-2-octulosonate-8-phosphate + phosphate [RHEA:14053]
Member: UDP-4-amino-4-deoxy-L-arabinose formyltransferase (EC 2.1.2.13); UDP-glucuronic acid oxidase (UDP-4-keto-hexauronic acid decarboxylating) (EC 1.1.1.305). Genes: arnA (HMPREF1171_02558, K1K6R9)
  UDP-4-amino-4-deoxy-beta-L-arabinose + (6R)-10-formyltetrahydrofolate = UDP-4-deoxy-4-formamido-beta-L-arabinose + (6S)-5,6,7,8-tetrahydrofolate + H(+) [RHEA:24706]
  UDP-alpha-D-glucuronate + NAD(+) = UDP-beta-L-threo-pentopyranos-4-ulose + CO2 + NADH [RHEA:24702]
Member: UDP-4-amino-4-deoxy-L-arabinose aminotransferase (EC 2.6.1.87). Genes: arnB (HMPREF1171_02556, K1JHL3)
  UDP-4-amino-4-deoxy-beta-L-arabinose + 2-oxoglutarate = UDP-beta-L-threo-pentopyranos-4-ulose + L-glutamate [RHEA:24710]
Member: undecaprenyl-phosphate 4-deoxy-4-formamido-L-arabinose transferase (EC 2.4.2.53). Genes: arnC (HMPREF1171_02557, K1JLC1)
  UDP-4-deoxy-4-formamido-beta-L-arabinose + di-trans,octa-cis-undecaprenyl phosphate = 4-deoxy-4-formamido-alpha-L-arabinopyranosyl di-trans,octa-cis-undecaprenyl phosphate + UDP [RHEA:27722]
Member: 4-deoxy-4-formamido-L-arabinose-phosphoundecaprenol deformylase (EC 3.5.1.n3). Genes: arnD (HMPREF1171_02559, K1J765)
  4-deoxy-4-formamido-alpha-L-arabinopyranosyl di-trans,octa-cis-undecaprenyl phosphate + H2O = 4-amino-4-deoxy-alpha-L-arabinopyranosyl di-trans,octa-cis-undecaprenyl phosphate + formate [RHEA:27734]
Member: Kdo2-lipid IVA acyltransferase (EC 2.3.1.241). Genes: lpxL (HMPREF1171_02963, K1J669)
  an alpha-Kdo-(2->4)-alpha-Kdo-(2->6)-lipid IVA + a fatty acyl-[ACP] = an alpha-Kdo-(2->4)-alpha-Kdo-(2->6)-(acyl)-lipid IVA + holo-[ACP] [RHEA:69396]
Member: acyl-Kdo2-lipid IVA acyltransferase (EC 2.3.1.243). Genes: lpxM (HMPREF1171_01411, K1JJS9), lpxM (HMPREF1171_01412, K1JNE6)
  an alpha-Kdo-(2->4)-alpha-Kdo-(2->6)-(acyl)-lipid IVA + a fatty acyl-[ACP] = an alpha-Kdo-(2->4)-alpha-Kdo-(2->6)-lipid A + holo-[ACP] [RHEA:69400]
Other members. Genes: arnE (HMPREF1171_02561, K1JHL9), arnF (HMPREF1171_02562, K1JLC5)

Pathway: lipopolysaccharide biosynthesis (bacterial outer membrane biogenesis) in Aeromonas dhakensis.
